Pathway: Nucleotide excision repair - Dyadobacter chenhuakuii
KEGG pathway dyc03420
Organism: Dyadobacter chenhuakuii (Prokaryotes > Bacteria > Bacteroidota > Dyadobacter)
The steps and any description are KEGG's general ones. This genome's genes are matched to them by orthology.
Class: Genetic Information Processing > Replication and repair

Genes
  mfd (NFI80_18990): transcription-repair coupling factor [K03723; EC 5.6.2.4]
  uvrA (NFI80_10955): excinuclease ABC subunit UvrA [K03701]
  uvrA (NFI80_18155): excinuclease ABC subunit UvrA [K03701]
  uvrA (NFI80_21130): excinuclease ABC subunit UvrA [K03701]
  uvrB (NFI80_13925): excinuclease ABC subunit UvrB [K03702]
  uvrC (NFI80_12110): excinuclease ABC subunit UvrC [K03703]
  NFI80_18780: UvrD-helicase domain-containing protein [K03657; EC 5.6.2.4]
  polA (NFI80_06750): DNA polymerase I [K02335; EC 2.7.7.7]
  ligA (NFI80_11735): NAD-dependent DNA ligase LigA [K01972; EC 6.5.1.2]
